Protein homeostasis > ubiquitin-proteasome system > ubiquitin-fold protein conjugation > SUMO conjugation (sumoylation)
Durio zibethinus, MapMan bin assignment (PLAZA 5.0)

Identifier: 19.2.2.2
Parent bin: Protein homeostasis > ubiquitin-proteasome system > ubiquitin-fold protein conjugation
Child terms with annotated genes: Protein homeostasis > ubiquitin-proteasome system > ubiquitin-fold protein conjugation > SUMO conjugation (sumoylation) > ubiquitin-fold protein (SUMO) (11); Protein homeostasis > ubiquitin-proteasome system > ubiquitin-fold protein conjugation > SUMO conjugation (sumoylation) > SUMO activating E1 heterodimer (4); Protein homeostasis > ubiquitin-proteasome system > ubiquitin-fold protein conjugation > SUMO conjugation (sumoylation) > SUMO conjugation E2 enzyme (SCE1) (3); Protein homeostasis > ubiquitin-proteasome system > ubiquitin-fold protein conjugation > SUMO conjugation (sumoylation) > SUMO E3 ligase activities (4); Protein homeostasis > ubiquitin-proteasome system > ubiquitin-fold protein conjugation > SUMO conjugation (sumoylation) > SUMO chain-forming-ligase E4 enzyme (PIAL) (1)

Protein homeostasis > ubiquitin-proteasome system > ubiquitin-fold protein conjugation > SUMO conjugation (sumoylation) > ubiquitin-fold protein (SUMO) (11):
Duzib133G0853, Duzib133G0936, Duzib138G1755, Duzib138G1805, Duzib151G0712, Duzib170G0784, Duzib211G0134, Duzib211G0699, Duzib213G0713, Duzib248G0017, Duzib268G1324

Protein homeostasis > ubiquitin-proteasome system > ubiquitin-fold protein conjugation > SUMO conjugation (sumoylation) > SUMO activating E1 heterodimer (4):
Duzib052G0126, Duzib084G0819, Duzib132G0379, Duzib248G1279

Protein homeostasis > ubiquitin-proteasome system > ubiquitin-fold protein conjugation > SUMO conjugation (sumoylation) > SUMO conjugation E2 enzyme (SCE1) (3):
- Duzib187G0862
- Duzib264G0426
- Duzib147G1639

Protein homeostasis > ubiquitin-proteasome system > ubiquitin-fold protein conjugation > SUMO conjugation (sumoylation) > SUMO E3 ligase activities (4):
Duzib106G0190, Duzib150G0353, Duzib168G1679, Duzib213G1006

Protein homeostasis > ubiquitin-proteasome system > ubiquitin-fold protein conjugation > SUMO conjugation (sumoylation) > SUMO chain-forming-ligase E4 enzyme (PIAL) (1):
Duzib205G0707
